Organism: Rattus norvegicus (translated from human by orthology)
Evidence: text mining, prediction, high-throughput screens or automatic expansion of pathway diagrams; not curated as such by hand

Text-mined or predicted regulation:
- Transcription factors without a cited paper, each regulates transcription of [this gene product]: A0A8I5ZMQ8, Ets1, Foxa1, Hnf4a, Tfap2c, Zfp263 [PAZAR, DoRothEA confidence D]

Target: A6J0Z5
Identifier: A6J0Z5